Organism: Vaccinium macrocarpon
Source: MapMan bin assignment (PLAZA 5.0)

Component (1):
vmacro02653

Component ATG2 (1):
vmacro02202

Component ATG18 (7):
vmacro19621, vmacro05043, vmacro06875, vmacro14950, vmacro02477, vmacro09748, vmacro09947

MapMan bin: Protein homeostasis > autophagy > phagophore expansion > membrane shuttling > ATG9-2-18 membrane-recruiting complex
Identifier: 19.3.3.5.1
Parent bin: Protein homeostasis > autophagy > phagophore expansion > membrane shuttling
Child terms with annotated genes: Protein homeostasis > autophagy > phagophore expansion > membrane shuttling > ATG9-2-18 membrane-recruiting complex > component ATG9 (1); Protein homeostasis > autophagy > phagophore expansion > membrane shuttling > ATG9-2-18 membrane-recruiting complex > component ATG2 (1); Protein homeostasis > autophagy > phagophore expansion > membrane shuttling > ATG9-2-18 membrane-recruiting complex > component ATG18 (7)
